Clusters of the STRING functional association network
Organism: Strongylocentrotus purpuratus
Each line gives the genes, then the name.

W4XKJ6_STRPU, W4XKS5_STRPU, W4XKS9_STRPU, W4XMA6_STRPU, W4XZF6_STRPU, W4YPS3_STRPU, W4YTC9_STRPU, W4YXZ6_STRPU, W4Z5Y7_STRPU, W4Z8D2_STRPU -> Mucin type O-glycan biosynthesis
W4XKJ6_STRPU, W4XMA6_STRPU, W4XZF6_STRPU, W4YPS3_STRPU, W4Z8D2_STRPU -> Mucin type O-glycan biosynthesis
W4XCL3_STRPU, W4XKF6_STRPU, W4XKJ3_STRPU, W4XQ00_STRPU, W4XQG1_STRPU, W4XVD3_STRPU, W4Y8K7_STRPU, W4YFU7_STRPU, W4YJL6_STRPU, W4ZIJ7_STRPU, W4ZKM0_STRPU -> Polypeptide N-acetylgalactosaminyltransferase activity
W4Y8K7_STRPU, W4YFU7_STRPU, W4YJL6_STRPU, W4ZIJ7_STRPU, W4ZKM0_STRPU -> Polypeptide N-acetylgalactosaminyltransferase activity
W4YBU9_STRPU, W4YD58_STRPU, W4Z1E5_STRPU, W4Z3L0_STRPU, W4ZHA0_STRPU -> Hyaluronan mediated motility receptor N-terminal, and Positive regulation of neural precursor cell proliferation
W4XAN8_STRPU, W4XMC5_STRPU, W4XY65_STRPU, W4YYJ4_STRPU, W4YZ09_STRPU -> Cadherin repeats.
W4XM01_STRPU, W4XW97_STRPU, W4YDY5_STRPU, W4YHC9_STRPU, W4ZK46_STRPU -> Mixed, incl. Methyltransferase domain
SHR2, W4XA10_STRPU, W4XBD3_STRPU, W4XC79_STRPU, W4XF67_STRPU, W4XIH7_STRPU, W4XIL4_STRPU, W4XJ14_STRPU, W4XLE9_STRPU, W4XMS9_STRPU, W4XNM2_STRPU, W4XR95_STRPU, W4XRY5_STRPU, W4XRY8_STRPU, W4XS72_STRPU, AMAS4, W4XSV0_STRPU, W4XV31_STRPU, W4XXF5_STRPU, W4XXK0_STRPU, W4XXN8_STRPU, W4XZ87_STRPU, W4Y111_STRPU, W4Y1C3_STRPU, W4Y1L3_STRPU, W4Y854_STRPU, W4YAH9_STRPU, W4YB36_STRPU, W4YC21_STRPU, W4YC22_STRPU, W4YFD0_STRPU, W4YFD1_STRPU, W4YJQ4_STRPU, W4YJW5_STRPU, W4YKI6_STRPU, W4YPB8_STRPU, W4YT29_STRPU, W4YX18_STRPU, W4YZ60_STRPU, W4YZB3_STRPU, W4Z163_STRPU, W4Z207_STRPU, W4Z2T3_STRPU, W4Z3N8_STRPU, W4Z537_STRPU, W4Z548_STRPU, AMAS3, W4Z707_STRPU, W4Z7Q6_STRPU, W4ZD03_STRPU, W4ZD04_STRPU, W4ZD05_STRPU, W4ZDW3_STRPU, W4ZF51_STRPU, W4ZFD5_STRPU, W4ZGZ7_STRPU, W4ZH56_STRPU, W4ZHT7_STRPU -> O-glycosylation of TSR domain-containing proteins, and Olfactomedin-like domains
W4XA10_STRPU, W4XBD3_STRPU, W4XC79_STRPU, W4XF67_STRPU, W4XR95_STRPU, W4XRY5_STRPU, W4XRY8_STRPU, W4XS72_STRPU, W4XSV0_STRPU, W4XXK0_STRPU, W4XXN8_STRPU, W4XZ87_STRPU, W4Y111_STRPU, W4Y1C3_STRPU, W4Y1L3_STRPU, W4Y854_STRPU, W4YAH9_STRPU, W4YC21_STRPU, W4YFD0_STRPU, W4YFD1_STRPU, W4YJQ4_STRPU, W4YJW5_STRPU, W4YKI6_STRPU, W4YX18_STRPU, W4YZB3_STRPU, W4Z163_STRPU, W4Z207_STRPU, W4Z537_STRPU, W4Z548_STRPU, W4ZD03_STRPU, W4ZD04_STRPU, W4ZD05_STRPU, W4ZDW3_STRPU, W4ZF51_STRPU, W4ZH56_STRPU -> O-glycosylation of TSR domain-containing proteins
W4XA10_STRPU, W4XBD3_STRPU, W4XC79_STRPU, W4XF67_STRPU, W4XS72_STRPU, W4XSV0_STRPU, W4XXK0_STRPU, W4XXN8_STRPU, W4XZ87_STRPU, W4Y111_STRPU, W4Y1C3_STRPU, W4Y1L3_STRPU, W4Y854_STRPU, W4YAH9_STRPU, W4YFD0_STRPU, W4YJQ4_STRPU, W4YKI6_STRPU, W4YX18_STRPU, W4YZB3_STRPU, W4Z163_STRPU, W4Z537_STRPU, W4ZD03_STRPU, W4ZD04_STRPU, W4ZD05_STRPU, W4ZF51_STRPU -> O-glycosylation of TSR domain-containing proteins
W4XBD3_STRPU, W4XC79_STRPU, W4XF67_STRPU, W4XXK0_STRPU, W4XXN8_STRPU, W4Y111_STRPU, W4Y1C3_STRPU, W4Y1L3_STRPU, W4YAH9_STRPU, W4YFD0_STRPU, W4YJQ4_STRPU, W4YX18_STRPU, W4YZB3_STRPU, W4Z163_STRPU, W4Z537_STRPU, W4ZD03_STRPU, W4ZD04_STRPU, W4ZD05_STRPU, W4ZF51_STRPU -> O-glycosylation of TSR domain-containing proteins
W4XAC1_STRPU, W4XBG3_STRPU, W4XCV3_STRPU, W4XE44_STRPU, W4XFA0_STRPU, W4XJK5_STRPU, W4XKA2_STRPU, W4XLV2_STRPU, W4XNB0_STRPU, W4XTB7_STRPU, W4XVN9_STRPU, W4XZK5_STRPU, W4Y0P3_STRPU, W4Y3K6_STRPU, W4Y4X4_STRPU, W4Y5Q7_STRPU, W4Y5W4_STRPU, W4Y8V4_STRPU, W4Y987_STRPU, W4YB40_STRPU, W4YBZ5_STRPU, W4YC63_STRPU, W4YFV8_STRPU, W4YJ73_STRPU, W4YK52_STRPU, W4YMF4_STRPU, W4YQI3_STRPU, W4YRX4_STRPU, W4YSQ6_STRPU, W4YX61_STRPU, W4YYF0_STRPU, W4YZZ3_STRPU, W4Z013_STRPU, W4Z0W9_STRPU, W4Z1I1_STRPU, W4Z3F7_STRPU, W4Z616_STRPU, W4Z886_STRPU, W4Z887_STRPU, W4ZEB8_STRPU, W4ZG07_STRPU, W4ZG42_STRPU, W4ZGB2_STRPU, W4ZGE7_STRPU, W4ZHU1_STRPU, W4ZHY9_STRPU, W4ZIL3_STRPU, W4ZKZ8_STRPU -> Mixed, incl. BRCA1-A complex, and Regulator of chromosome condensation (RCC1) repeat
W4XC79_STRPU, W4XXK0_STRPU, W4Y111_STRPU, W4Y1L3_STRPU, W4YJQ4_STRPU, W4YX18_STRPU, W4Z163_STRPU, W4Z537_STRPU, W4ZD03_STRPU, W4ZF51_STRPU -> Mixed, incl. Spondin_N, and PLAC (protease and lacunin) domain
W4XXK0_STRPU, W4Y1L3_STRPU, W4YJQ4_STRPU, W4Z163_STRPU, W4Z537_STRPU -> Spondin_N, and PLAC (protease and lacunin) domain
W4XAC1_STRPU, W4XBG3_STRPU, W4XE44_STRPU, W4XFA0_STRPU, W4XJK5_STRPU, W4XKA2_STRPU, W4XLV2_STRPU, W4XNB0_STRPU, W4XTB7_STRPU, W4XVN9_STRPU, W4XZK5_STRPU, W4Y0P3_STRPU, W4Y3K6_STRPU, W4Y4X4_STRPU, W4Y5Q7_STRPU, W4Y8V4_STRPU, W4Y987_STRPU, W4YB40_STRPU, W4YBZ5_STRPU, W4YC63_STRPU, W4YJ73_STRPU, W4YK52_STRPU, W4YMF4_STRPU, W4YQI3_STRPU, W4YSQ6_STRPU, W4YX61_STRPU, W4YYF0_STRPU, W4YZZ3_STRPU, W4Z013_STRPU, W4Z1I1_STRPU, W4Z3F7_STRPU, W4Z616_STRPU, W4Z886_STRPU, W4Z887_STRPU, W4ZEB8_STRPU, W4ZG07_STRPU, W4ZG42_STRPU, W4ZGB2_STRPU, W4ZGE7_STRPU, W4ZHY9_STRPU, W4ZIL3_STRPU -> Mixed, incl. BRCA1-A complex, and Domain in neuralized proteins
W4Y1C3_STRPU, W4YAH9_STRPU, W4YFD0_STRPU, W4YZB3_STRPU, W4ZD05_STRPU -> Mixed, incl. Thrombospondin type 1 domain, and Metallo-peptidase family M12B Reprolysin-like
W4XFA0_STRPU, W4XKA2_STRPU, W4XLV2_STRPU, W4XNB0_STRPU, W4XZK5_STRPU, W4Y3K6_STRPU, W4Y4X4_STRPU, W4Y5Q7_STRPU, W4Y8V4_STRPU, W4Y987_STRPU, W4YB40_STRPU, W4YC63_STRPU, W4YJ73_STRPU, W4YMF4_STRPU, W4YQI3_STRPU, W4YYF0_STRPU, W4YZZ3_STRPU, W4Z013_STRPU, W4Z1I1_STRPU, W4Z3F7_STRPU, W4Z616_STRPU, W4ZEB8_STRPU, W4ZG07_STRPU, W4ZG42_STRPU, W4ZGB2_STRPU, W4ZHY9_STRPU -> Mixed, incl. BRCA1-A complex, and Sperm DNA condensation
W4XR95_STRPU, W4XRY5_STRPU, W4XRY8_STRPU, W4YC21_STRPU, W4YFD1_STRPU, W4YJW5_STRPU, W4Z207_STRPU, W4Z548_STRPU, W4ZDW3_STRPU, W4ZH56_STRPU -> Mixed, incl. 5-methylcytosine catabolic process, and Reprolysin family propeptide
W4XRY5_STRPU, W4XRY8_STRPU, W4Z207_STRPU, W4Z548_STRPU, W4ZH56_STRPU -> 5-methylcytosine catabolic process, and Neuropeptide signaling pathway
SHR2, W4XIH7_STRPU, W4XIL4_STRPU, W4XJ14_STRPU, W4XLE9_STRPU, W4XMS9_STRPU, W4XNM2_STRPU, AMAS4, W4XXF5_STRPU, W4YB36_STRPU, W4YC22_STRPU, W4YPB8_STRPU, W4YT29_STRPU, W4YZ60_STRPU, W4Z2T3_STRPU, W4Z3N8_STRPU, AMAS3, W4Z707_STRPU, W4ZFD5_STRPU, W4ZGZ7_STRPU, W4ZHT7_STRPU -> Mixed, incl. Olfactomedin-like domains, and D123
W4XIH7_STRPU, W4XJ14_STRPU, W4XLE9_STRPU, W4XMS9_STRPU, AMAS4, W4YC22_STRPU, W4YT29_STRPU, W4YZ60_STRPU, AMAS3, W4Z707_STRPU, W4ZFD5_STRPU, W4ZGZ7_STRPU, W4ZHT7_STRPU -> Mixed, incl. Olfactomedin-like domains, and Reprolysin (M12B) family zinc metalloprotease
W4XIH7_STRPU, W4YC22_STRPU, W4Z707_STRPU, W4ZGZ7_STRPU, W4ZHT7_STRPU -> Mixed, incl. Hormone ligand-binding receptors, and Olfactomedin-like domains
W4XNB0_STRPU, W4Y8V4_STRPU, W4YC63_STRPU, W4YJ73_STRPU, W4YMF4_STRPU, W4YQI3_STRPU, W4YYF0_STRPU, W4YZZ3_STRPU, W4Z013_STRPU, W4Z616_STRPU, W4ZEB8_STRPU, W4ZG07_STRPU, W4ZHY9_STRPU -> BRCA1-A complex, and BRISC complex
SHR2, W4XIL4_STRPU, W4XXF5_STRPU, W4YB36_STRPU, W4Z2T3_STRPU -> Mixed, incl. D123, and Zinc finger, NHR/GATA-type
W4Y266_STRPU, W4Z4L2_STRPU, W4ZG24_STRPU, W4ZG25_STRPU, W4ZG27_STRPU -> YhhN family
W4XNB0_STRPU, W4YC63_STRPU, W4YJ73_STRPU, W4YQI3_STRPU, W4YZZ3_STRPU -> BRISC complex
W4XB17_STRPU, W4XB78_STRPU, W4XBH7_STRPU, W4XBU9_STRPU, W4XBV0_STRPU, W4XGT4_STRPU, W4XH06_STRPU, W4XH47_STRPU, W4XIT2_STRPU, W4XLK0_STRPU, W4XNX1_STRPU, W4XUP6_STRPU, W4XUX1_STRPU, W4XYV4_STRPU, W4XYX2_STRPU, W4Y103_STRPU, W4Y134_STRPU, W4Y2G5_STRPU, W4Y2G6_STRPU, W4Y2G7_STRPU, W4Y2Z9_STRPU, W4Y506_STRPU, W4Y5G1_STRPU, W4Y9C0_STRPU, W4YAU7_STRPU, W4YEF2_STRPU, W4YF74_STRPU, W4YFC8_STRPU, W4YG93_STRPU, W4YLG9_STRPU, W4YMY9_STRPU, W4YNQ6_STRPU, W4YQH8_STRPU, W4YR08_STRPU, W4YT79_STRPU, W4YTQ8_STRPU, W4YYN9_STRPU, W4Z017_STRPU, W4Z0E2_STRPU, W4Z167_STRPU, W4Z2B3_STRPU, W4Z4J6_STRPU, W4Z6R0_STRPU, W4Z743_STRPU, W4Z9Y7_STRPU, W4ZE14_STRPU, W4ZE15_STRPU, W4ZIV7_STRPU, W4ZJ68_STRPU, W4ZJT3_STRPU -> Mixed, incl. Eukaryotic protein of unknown function (DUF829), and Organic solute transporter Ostalpha
W4XB17_STRPU, W4XB78_STRPU, W4XBH7_STRPU, W4XBU9_STRPU, W4XBV0_STRPU, W4XGT4_STRPU, W4XH06_STRPU, W4XH47_STRPU, W4XLK0_STRPU, W4XNX1_STRPU, W4XUP6_STRPU, W4XUX1_STRPU, W4XYX2_STRPU, W4Y134_STRPU, W4Y2G5_STRPU, W4Y2G6_STRPU, W4Y2G7_STRPU, W4Y2Z9_STRPU, W4Y506_STRPU, W4YEF2_STRPU, W4YF74_STRPU, W4YLG9_STRPU, W4YQH8_STRPU, W4YYN9_STRPU, W4Z017_STRPU, W4Z167_STRPU, W4Z2B3_STRPU, W4ZJ68_STRPU, W4ZJT3_STRPU -> Mixed, incl. Organic solute transporter Ostalpha, and Popeye protein conserved region
W4XB17_STRPU, W4XBU9_STRPU, W4XBV0_STRPU, W4XH06_STRPU, W4XH47_STRPU, W4XLK0_STRPU, W4Y2G5_STRPU, W4Y2G6_STRPU, W4Y2G7_STRPU, W4Y506_STRPU, W4YEF2_STRPU, W4YF74_STRPU, W4YLG9_STRPU, W4YQH8_STRPU, W4YYN9_STRPU, W4Z2B3_STRPU, W4ZJ68_STRPU, W4ZJT3_STRPU -> Mixed, incl. Popeye protein conserved region, and TMEM214, C-terminal, caspase 4 activator
W4XBU9_STRPU, W4XBV0_STRPU, W4XH06_STRPU, W4XH47_STRPU, W4Y2G5_STRPU, W4Y2G6_STRPU, W4YEF2_STRPU, W4YLG9_STRPU, W4YQH8_STRPU, W4YYN9_STRPU, W4Z2B3_STRPU, W4ZJ68_STRPU, W4ZJT3_STRPU -> Mixed, incl. TMEM214, C-terminal, caspase 4 activator, and Golgi localization
W4XBU9_STRPU, W4XBV0_STRPU, W4XH06_STRPU, W4Y2G6_STRPU, W4YYN9_STRPU, W4Z2B3_STRPU -> Mixed, incl. Golgi localization, and Popeye protein conserved region
W4XH47_STRPU, W4Y2G5_STRPU, W4YEF2_STRPU, W4YLG9_STRPU, W4ZJ68_STRPU, W4ZJT3_STRPU -> Mixed, incl. TMEM214, C-terminal, caspase 4 activator, and Popeye protein conserved region
W4XB17_STRPU, W4XLK0_STRPU, W4Y2G7_STRPU, W4Y506_STRPU, W4YF74_STRPU -> Popeye protein conserved region, and Cyclin-dependent protein kinase activity
W4XB78_STRPU, W4XBH7_STRPU, W4XGT4_STRPU, W4XNX1_STRPU, W4XUP6_STRPU, W4XUX1_STRPU, W4XYX2_STRPU, W4Y134_STRPU, W4Y2Z9_STRPU, W4Z017_STRPU, W4Z167_STRPU -> Mixed, incl. Organic solute transporter Ostalpha, and Papain family cysteine protease
W4XB78_STRPU, W4XBH7_STRPU, W4XNX1_STRPU, W4XYX2_STRPU, W4Y134_STRPU -> Mixed, incl. Organic solute transporter Ostalpha
W4XIT2_STRPU, W4XYV4_STRPU, W4Y103_STRPU, W4Y5G1_STRPU, W4Y9C0_STRPU, W4YAU7_STRPU, W4YFC8_STRPU, W4YG93_STRPU, W4YMY9_STRPU, W4YNQ6_STRPU, W4YR08_STRPU, W4YT79_STRPU, W4YTQ8_STRPU, W4Z0E2_STRPU, W4Z4J6_STRPU, W4Z6R0_STRPU, W4Z743_STRPU, W4Z9Y7_STRPU, W4ZE14_STRPU, W4ZE15_STRPU -> Mixed, incl. Eukaryotic protein of unknown function (DUF829), and Enone reductase activity
W4XIT2_STRPU, W4XYV4_STRPU, W4Y103_STRPU, W4Y9C0_STRPU, W4YG93_STRPU, W4YNQ6_STRPU, W4YT79_STRPU, W4YTQ8_STRPU, W4Z0E2_STRPU, W4Z6R0_STRPU, W4ZE14_STRPU, W4ZE15_STRPU -> Mixed, incl. Eukaryotic protein of unknown function (DUF829), and E3 ubiquitin-protein ligase RNF220
W4YG93_STRPU, W4Z0E2_STRPU, W4Z6R0_STRPU, W4ZE14_STRPU, W4ZE15_STRPU -> E3 ubiquitin-protein ligase RNF220, and Positive regulation of neuron differentiation
W4Y5G1_STRPU, W4YAU7_STRPU, W4YR08_STRPU, W4Z4J6_STRPU, W4Z743_STRPU -> Enone reductase activity, and STAT family protein binding
W4XCK0_STRPU, W4XD74_STRPU, W4XE06_STRPU, W4XEU0_STRPU, W4XIJ3_STRPU, W4XJD6_STRPU, W4XJI2_STRPU, W4XJM7_STRPU, W4XKI1_STRPU, W4XKN4_STRPU, W4XL14_STRPU, W4XP46_STRPU, W4XPF2_STRPU, W4XQ17_STRPU, W4XQ71_STRPU, W4XS06_STRPU, W4XVZ2_STRPU, W4XXN0_STRPU, W4XYW6_STRPU, W4XZG1_STRPU, W4Y1N7_STRPU, W4Y215_STRPU, W4Y387_STRPU, W4Y3P6_STRPU, W4Y455_STRPU, W4Y7K2_STRPU, W4Y7Z6_STRPU, W4Y8W5_STRPU, W4YCE6_STRPU, W4YGZ2_STRPU, W4YIX3_STRPU, W4YKL2_STRPU, W4YL08_STRPU, W4YLV9_STRPU, W4YLY8_STRPU, W4YM71_STRPU, W4YNK6_STRPU, W4YR87_STRPU, W4YSD9_STRPU, W4YT48_STRPU, W4YUM3_STRPU, W4YVJ2_STRPU, W4YZ62_STRPU, W4Z635_STRPU, W4ZA29_STRPU, W4ZAV3_STRPU, W4ZGQ7_STRPU, W4ZIH4_STRPU, W4ZJ58_STRPU -> Reverse transcriptase (RNA-dependent DNA polymerase)
